Organism: Neolewinella xylanilytica. Proteins placed by automatic annotation (unreviewed entries).

Other members. Genes: CLV84_2174 (A0A2S6I273)

Pathway: L-histidine degradation into L-glutamate (amino-acid degradation) in Neolewinella xylanilytica.
